A KEGG organism pathway
Organism: Cyclobacterium xiamenense (Prokaryotes > Bacteria > Bacteroidota > Cyclobacterium)
Projected from a reference pathway through KEGG orthologs, so not all of it need apply to this organism.
Only part of this genome's gene assignments is listed here.

Reaction sequence 1:
(1) Phosphoenolpyruvate + CO2 => Oxaloacetate. Orthophosphate + Oxaloacetate <=> H2O + Phosphoenolpyruvate + CO2 (R00345, EC 4.1.1.31). Catalysed by phosphoenolpyruvate carboxylase: ABWH99_08085, ABWH99_12045.
(2) Oxaloacetate <=> (S)-Malate. (S)-Malate + NAD+ <=> Oxaloacetate + NADH + H+ (R00342, EC 1.1.1.37). Catalysed by malate dehydrogenase: mdh (ABWH99_22760).

Further reactions:
- Pyruvate + Thiamin diphosphate => 2-(alpha-Hydroxyethyl)thiamine diphosphate. Pyruvate + Thiamin diphosphate <=> 2-(alpha-Hydroxyethyl)thiamine diphosphate + CO2 (R00014, EC 1.2.4.1). Catalysed by pyruvate dehydrogenase E1 component subunit alpha: pdhA (ABWH99_23105).
- 2-(alpha-Hydroxyethyl)thiamine diphosphate + Enzyme N6-(lipoyl)lysine <=> [Dihydrolipoyllysine-residue acetyltransferase] S-acetyldihydrolipoyllysine + Thiamin diphosphate (R03270, EC 1.2.4.1). Catalysed by pyruvate dehydrogenase E1 component subunit alpha: pdhA.
- Enzyme N6-(dihydrolipoyl)lysine <=> Enzyme N6-(lipoyl)lysine. Enzyme N6-(dihydrolipoyl)lysine + NAD+ <=> Enzyme N6-(lipoyl)lysine + NADH + H+ (R07618, EC 1.8.1.4). Catalysed by dihydrolipoyl dehydrogenase: lpdA (ABWH99_16745), lpdA (ABWH99_22490).
- (S)-Malate <=> Pyruvate + CO2. (S)-Malate + NADP+ <=> Pyruvate + CO2 + NADPH + H+ (R00216, EC 1.1.1.40). Catalysed by malate dehydrogenase (oxaloacetate-decarboxylating)(NADP+): ABWH99_08755.
- Acetate <=> Acetyl adenylate. ATP + Acetate <=> Diphosphate + Acetyl adenylate (R00316, EC 6.2.1.1). Catalysed by acetyl-CoA synthetase: acs (ABWH99_02105).
- Acetyl adenylate <=> Acetyl-CoA. Acetyl adenylate + CoA <=> AMP + Acetyl-CoA (R00236, EC 6.2.1.1). Catalysed by acetyl-CoA synthetase: acs.
- Acetyl-CoA => Malonyl-CoA. ATP + Acetyl-CoA + HCO3- <=> ADP + Orthophosphate + Malonyl-CoA (R00742, EC 6.4.1.2). Catalysed by acetyl-CoA carboxylase, biotin carboxylase subunit: accC (ABWH99_05540); acetyl-CoA carboxylase carboxyl transferase subunit beta: accD (ABWH99_07690); acetyl-CoA carboxylase biotin carboxyl carrier protein: accB (ABWH99_05545).
- Acetyl-CoA => alpha-Isopropylmalate. alpha-Isopropylmalate + CoA <=> Acetyl-CoA + 3-Methyl-2-oxobutanoic acid + H2O (R01213, EC 2.3.3.13). Catalysed by 2-isopropylmalate synthase: ABWH99_05450.
- Oxaloacetate <=> Phosphoenolpyruvate. ATP + Oxaloacetate <=> ADP + Phosphoenolpyruvate + CO2 (R00341, EC 4.1.1.49). Catalysed by phosphoenolpyruvate carboxykinase (ATP): pckA (ABWH99_11205).
- (S)-Malate <=> Fumarate. (S)-Malate <=> Fumarate + H2O (R01082, EC 4.2.1.2). Catalysed by fumarate hydratase, class II: fumC (ABWH99_05010).
- Acetaldehyde <=> Acetate. Acetaldehyde + NADP+ + H2O <=> Acetate + NADPH + H+ (R00711, EC 1.2.1.-). Catalysed by aldehyde dehydrogenase: ABWH99_15245.
- Methylglyoxal => (R)-Lactate. (R)-Lactate <=> Methylglyoxal + H2O (R09796, EC 4.2.1.130). Catalysed by D-lactate dehydratase / protein deglycase: ABWH99_18225.

This pathway is Pyruvate metabolism - Cyclobacterium xiamenense.
KEGG pathway cxi00620
Class: Metabolism > Carbohydrate metabolism

Modules complete in this genome:
- CAM (Crassulacean acid metabolism), dark (M00168)
